A KEGG organism pathway
Organism: Modestobacter italicus (Prokaryotes > Bacteria > Actinomycetota > Modestobacter)
Derived from the reference map by orthology, which does not show that the pathway is active here.

[Reaction sequence 1]
(1) Acetyl-CoA + Oxaloacetate <=> Citrate. Citrate + CoA <=> Acetyl-CoA + H2O + Oxaloacetate (R00351, EC 2.3.3.1). Catalysed by citrate synthase: citA (MODMU_0879), gltA (MODMU_1051), citA (MODMU_3385).
(2) Citrate <=> Isocitrate. Citrate <=> cis-Aconitate + H2O (R01325, EC 4.2.1.3). Catalysed by aconitate hydratase: acnA (MODMU_3591). Then: Isocitrate <=> cis-Aconitate + H2O (R01900, EC 4.2.1.3). Catalysed by aconitate hydratase: acnA. Alternatively: Citrate <=> Isocitrate (R01324, EC 4.2.1.3). Catalysed by aconitate hydratase: acnA.
(3) Isocitrate => 2-Oxoglutarate. Isocitrate + NADP+ <=> Oxalosuccinate + NADPH + H+ (R01899, EC 1.1.1.42). Catalysed by isocitrate dehydrogenase: icd (MODMU_4824). Then: Oxalosuccinate <=> 2-Oxoglutarate + CO2 (R00268, EC 1.1.1.42). Catalysed by isocitrate dehydrogenase: icd. Alternatively: Isocitrate + NADP+ <=> 2-Oxoglutarate + CO2 + NADPH + H+ (R00267, EC 1.1.1.42). Catalysed by isocitrate dehydrogenase: icd.
(4) 2-Oxoglutarate + Enzyme N6-(lipoyl)lysine => [Dihydrolipoyllysine-residue succinyltransferase] S-succinyldihydrolipoyllysine. 2-Oxoglutarate + Thiamin diphosphate <=> 3-Carboxy-1-hydroxypropyl-ThPP + CO2 (R00621, EC 1.2.4.2). Catalysed by multifunctional 2-oxoglutarate metabolism enzyme: sucA (MODMU_4568). Then: 3-Carboxy-1-hydroxypropyl-ThPP + Enzyme N6-(lipoyl)lysine <=> [Dihydrolipoyllysine-residue succinyltransferase] S-succinyldihydrolipoyllysine + Thiamin diphosphate (R03316, EC 1.2.4.2). Catalysed by multifunctional 2-oxoglutarate metabolism enzyme: sucA. Alternatively: 2-Oxoglutarate + Enzyme N6-(lipoyl)lysine <=> [Dihydrolipoyllysine-residue succinyltransferase] S-succinyldihydrolipoyllysine + CO2 (R01700, EC 1.2.4.2). Catalysed by multifunctional 2-oxoglutarate metabolism enzyme: sucA.
(5) [Dihydrolipoyllysine-residue succinyltransferase] S-succinyldihydrolipoyllysine <=> Succinyl-CoA + Enzyme N6-(dihydrolipoyl)lysine. Succinyl-CoA + Enzyme N6-(dihydrolipoyl)lysine <=> CoA + [Dihydrolipoyllysine-residue succinyltransferase] S-succinyldihydrolipoyllysine (R02570, EC 2.3.1.61). Catalysed by multifunctional 2-oxoglutarate metabolism enzyme: sucA.
(6) Enzyme N6-(dihydrolipoyl)lysine <=> Enzyme N6-(lipoyl)lysine. Enzyme N6-(dihydrolipoyl)lysine + NAD+ <=> Enzyme N6-(lipoyl)lysine + NADH + H+ (R07618, EC 1.8.1.4). Catalysed by dihydrolipoyl dehydrogenase: MODMU_1659, bfmBC (MODMU_3549).
- Alternative to steps 4-5: 2-Oxoglutarate <=> Succinyl-CoA. 2 Reduced ferredoxin + Succinyl-CoA + CO2 + 2 H+ <=> 2 Oxidized ferredoxin + 2-Oxoglutarate + CoA (R01197, EC 1.2.7.11, 1.2.7.3). Catalysed by 2-oxoglutarate/2-oxoacid ferredoxin oxidoreductase subunit alpha: korA (MODMU_4952); 2-oxoglutarate/2-oxoacid ferredoxin oxidoreductase subunit beta: korB (MODMU_4953).
(7) Succinyl-CoA <=> Succinate. ATP + Succinate + CoA <=> ADP + Orthophosphate + Succinyl-CoA (R00405, EC 6.2.1.5). Catalysed by succinyl-CoA synthetase alpha subunit: sucD (MODMU_4834); succinyl-CoA synthetase beta subunit: sucC (MODMU_4835).
(8) Succinate <=> Fumarate. Quinone + Succinate <=> Hydroquinone + Fumarate (R02164, EC 1.3.5.1). Catalysed by succinate dehydrogenase flavoprotein subunit: sdhA (MODMU_1105), MODMU_2424; succinate dehydrogenase iron-sulfur subunit: sdhB (MODMU_1104), MODMU_2423; succinate dehydrogenase cytochrome b subunit: sdhC (MODMU_1106).
(9) Fumarate <=> (S)-Malate. (S)-Malate <=> Fumarate + H2O (R01082, EC 4.2.1.2). Catalysed by fumarate hydratase, class II: fumC (MODMU_1052).
(10) (S)-Malate => Oxaloacetate. (S)-Malate + NAD+ <=> Oxaloacetate + NADH + H+ (R00342, EC 1.1.1.37). Catalysed by malate dehydrogenase: mdh (MODMU_4825). Alternatively: (S)-Malate + Quinone <=> Oxaloacetate + Hydroquinone (R00361, EC 1.1.5.4). Catalysed by malate dehydrogenase (quinone): mqo (MODMU_3441).

[Reaction sequence 2]
(1) Pyruvate + Thiamin diphosphate => 2-(alpha-Hydroxyethyl)thiamine diphosphate. Pyruvate + Thiamin diphosphate <=> 2-(alpha-Hydroxyethyl)thiamine diphosphate + CO2 (R00014, EC 1.2.4.1). Catalysed by pyruvate dehydrogenase E1 component: aceE (MODMU_1853).
(2) 2-(alpha-Hydroxyethyl)thiamine diphosphate + Enzyme N6-(lipoyl)lysine <=> [Dihydrolipoyllysine-residue acetyltransferase] S-acetyldihydrolipoyllysine + Thiamin diphosphate (R03270, EC 1.2.4.1). Catalysed by pyruvate dehydrogenase E1 component: aceE.
(3) [Dihydrolipoyllysine-residue acetyltransferase] S-acetyldihydrolipoyllysine <=> Acetyl-CoA + Enzyme N6-(dihydrolipoyl)lysine. Acetyl-CoA + Enzyme N6-(dihydrolipoyl)lysine <=> CoA + [Dihydrolipoyllysine-residue acetyltransferase] S-acetyldihydrolipoyllysine (R02569, EC 2.3.1.12). Catalysed by pyruvate dehydrogenase E2 component (dihydrolipoyllysine-residue acetyltransferase): sucB (MODMU_3550).
- Alternative to steps 1-3: Pyruvate => Acetyl-CoA. Pyruvate + CoA + NAD+ <=> Acetyl-CoA + CO2 + NADH + H+ (R00209, EC 1.2.1.104). Catalysed by pyruvate dehydrogenase E1 component: aceE; dihydrolipoyl dehydrogenase: MODMU_1659, bfmBC; pyruvate dehydrogenase E2 component (dihydrolipoyllysine-residue acetyltransferase): sucB. Alternatively: 2 Reduced ferredoxin + Acetyl-CoA + CO2 + 2 H+ <=> 2 Oxidized ferredoxin + Pyruvate + CoA (R01196, EC 1.2.7.11). Catalysed by 2-oxoglutarate/2-oxoacid ferredoxin oxidoreductase subunit alpha: korA; 2-oxoglutarate/2-oxoacid ferredoxin oxidoreductase subunit beta: korB.
(4) Enzyme N6-(dihydrolipoyl)lysine <=> Enzyme N6-(lipoyl)lysine. Reaction R07618 (MODMU_1659, bfmBC), as in step 6 of reaction sequence 1.

[Further reactions]
- Oxaloacetate => Phosphoenolpyruvate. GTP + Oxaloacetate <=> GDP + Phosphoenolpyruvate + CO2 (R00431, EC 4.1.1.32). Catalysed by phosphoenolpyruvate carboxykinase (GTP): pckG (MODMU_2911), pckG (MODMU_5267).
- Oxaloacetate => Phosphoenolpyruvate. ITP + Oxaloacetate <=> IDP + Phosphoenolpyruvate + CO2 (R00726, EC 4.1.1.32). Catalysed by phosphoenolpyruvate carboxykinase (GTP): pckG.
- Pyruvate => Oxaloacetate. ATP + Pyruvate + HCO3- <=> ADP + Orthophosphate + Oxaloacetate (R00344, EC 6.4.1.1). Catalysed by pyruvate carboxylase: MODMU_3077, pyc (MODMU_5300).

[Compounds on the reference map, across all species]
Pyruvate; Acetyl-CoA; 2-Oxoglutarate; Oxaloacetate; Succinate; Thiamin diphosphate; Phosphoenolpyruvate; Succinyl-CoA; Fumarate; (S)-Malate; Citrate; Isocitrate; cis-Aconitate; 2-(alpha-Hydroxyethyl)thiamine diphosphate; Oxalosuccinate; 3-Carboxy-1-hydroxypropyl-ThPP; Enzyme N6-(lipoyl)lysine; Enzyme N6-(dihydrolipoyl)lysine; [Dihydrolipoyllysine-residue succinyltransferase] S-succinyldihydrolipoyllysine; [Dihydrolipoyllysine-residue acetyltransferase] S-acetyldihydrolipoyllysine

The pathway described above: Citrate cycle (TCA cycle) - Modestobacter italicus
KEGG pathway mmar00020
Class: Metabolism > Carbohydrate metabolism

The citrate cycle (TCA cycle, Krebs cycle) is an important aerobic pathway for the final steps of the oxidation of carbohydrates and fatty acids. The cycle starts with acetyl-CoA, the activated form of acetate, derived from glycolysis and pyruvate oxidation for carbohydrates and from beta oxidation of fatty acids. The two-carbon acetyl group in acetyl-CoA is transferred to the four-carbon compound of oxaloacetate to form the six-carbon compound of citrate. In a series of reactions two carbons in citrate are oxidized to CO2 and the reaction pathway supplies NADH for use in the oxidative phosphorylation and other metabolic processes. The pathway also supplies important precursor metabolites including 2-oxoglutarate. At the end of the cycle the remaining four-carbon part is transformed back to oxaloacetate. According to the genome sequence data, many organisms seem to lack genes for the full cycle, but contain genes for specific segments.

[Modules complete in this genome]
- Citrate cycle, first carbon oxidation, oxaloacetate => 2-oxoglutarate (M00010)
- Citrate cycle, second carbon oxidation, 2-oxoglutarate => oxaloacetate (M00011)
- Gluconeogenesis, oxaloacetate => fructose-6P (M00003)
- Citrate cycle (TCA cycle, Krebs cycle) (M00009)
- Pyruvate oxidation, pyruvate => acetyl-CoA (M00307)

[Related pathways]
- Glycolysis / Gluconeogenesis; Ascorbate and aldarate metabolism; Fatty acid biosynthesis; Fatty acid degradation; Oxidative phosphorylation; Arginine biosynthesis; Alanine, aspartate and glutamate metabolism; Valine, leucine and isoleucine degradation; Tyrosine metabolism; D-Amino acid metabolism; Glyoxylate and dicarboxylate metabolism
